Nicotinate and nicotinamide metabolism - Pseudomonas tensinigenes
KEGG pathway ptz00760
Organism: Pseudomonas tensinigenes (Prokaryotes > Bacteria > other Gammaproteobacteria > Pseudomonas)
Derived from the reference map by orthology, which does not show that the pathway is active here.
Class: Metabolism > Metabolism of cofactors and vitamins

## NAD biosynthesis, aspartate => quinolinate => NAD (module M00115, complete in this genome)
Step 1: L-Aspartate => Iminoaspartate. L-Aspartate + Oxygen <=> Iminoaspartate + Hydrogen peroxide (R00481, EC 1.4.3.16). Catalysed by L-aspartate oxidase: nadB (HU718_007975).
Step 2: Iminoaspartate => Quinolinate. Quinolinate + 2 H2O + Orthophosphate <=> Iminoaspartate + Glycerone phosphate (R04292, EC 2.5.1.72). Catalysed by quinolinate synthase: nadA (HU718_023795).
Step 3: Quinolinate => Nicotinate D-ribonucleotide. Nicotinate D-ribonucleotide + Diphosphate + CO2 <=> Quinolinate + 5-Phospho-alpha-D-ribose 1-diphosphate (R03348, EC 2.4.2.19). Catalysed by nicotinate-nucleotide pyrophosphorylase (carboxylating): nadC (HU718_005045).
Step 4: Nicotinate D-ribonucleotide <=> Deamino-NAD+. ATP + Nicotinate D-ribonucleotide <=> Diphosphate + Deamino-NAD+ (R03005, EC 2.7.7.18). Catalysed by nicotinate-nucleotide adenylyltransferase: nadD (HU718_026845).
Step 5: Deamino-NAD+ => NAD+. ATP + Deamino-NAD+ + Ammonia <=> AMP + Diphosphate + NAD+ (R00189, EC 6.3.1.5). Catalysed by NAD+ synthase: nadE (HU718_003790).

## Further reactions
- Nicotinate => 6-Hydroxynicotinate. Nicotinate + H2O + 2 Ferricytochrome <=> 6-Hydroxynicotinate + 2 Ferrocytochrome + 2 H+ (R09473, EC 1.17.2.1). Catalysed by nicotinate dehydrogenase subunit A: HU718_015445; nicotinate dehydrogenase subunit B: HU718_015440.
- Succinate semialdehyde => Succinate. Succinate semialdehyde + NAD+ + H2O <=> Succinate + NADH + H+ (R00713, EC 1.2.1.16, 1.2.1.24). Catalysed by succinate-semialdehyde dehydrogenase / glutarate-semialdehyde dehydrogenase: gabD (HU718_001925), HU718_015275, HU718_017700; succinate-semialdehyde dehydrogenase: HU718_012690.
- Succinate semialdehyde => Succinate. Succinate semialdehyde + NADP+ + H2O <=> Succinate + NADPH + H+ (R00714, EC 1.2.1.16, 1.2.1.79). Catalysed by succinate-semialdehyde dehydrogenase / glutarate-semialdehyde dehydrogenase: gabD, HU718_015275, HU718_017700; succinate-semialdehyde dehydrogenase: HU718_012690.
- Nicotinate D-ribonucleotide <=> Nicotinate. Nicotinate D-ribonucleotide + Diphosphate + ADP + Orthophosphate <=> Nicotinate + 5-Phospho-alpha-D-ribose 1-diphosphate + ATP + H2O + H+ (R01724, EC 6.3.4.21). Catalysed by nicotinate phosphoribosyltransferase: pncB (HU718_003795).
- Nicotinate D-ribonucleotide => Nicotinate D-ribonucleoside. Nicotinate D-ribonucleotide + H2O <=> Nicotinate D-ribonucleoside + Orthophosphate (R03346, EC 3.1.3.5). Catalysed by 5'-nucleotidase: HU718_021625; 5'/3'-nucleotidase: surE (HU718_006765).
- Deamino-NAD+ => Nicotinate D-ribonucleotide. Deamino-NAD+ + H2O <=> AMP + Nicotinate D-ribonucleotide (R03004, EC 3.6.1.22, 3.6.1.9). Catalysed by NAD+ diphosphatase: nudC (HU718_015750); nucleoside triphosphate diphosphatase: mazG (HU718_022685).
- Nicotinamide => Nicotinate. Nicotinamide + H2O <=> Nicotinate + Ammonia (R01268, EC 3.5.1.19). Catalysed by nicotinamidase/pyrazinamidase: pncA (HU718_014290).
- NAD+ => Nicotinamide D-ribonucleotide. NAD+ + H2O <=> AMP + Nicotinamide D-ribonucleotide (R00103, EC 3.6.1.22, 3.6.1.9). Catalysed by NAD+ diphosphatase: nudC; nucleoside triphosphate diphosphatase: mazG.
- Nicotinamide D-ribonucleotide <=> NAD+. ATP + Nicotinamide D-ribonucleotide <=> Diphosphate + NAD+ (R00137, EC 2.7.7.18). Catalysed by nicotinate-nucleotide adenylyltransferase: nadD.
- NAD+ => NADP+. ATP + NAD+ <=> ADP + NADP+ (R00104, EC 2.7.1.23). Catalysed by NAD+ kinase: HU718_018040.
- NAD+ <=> NADP+. NADPH + NAD+ <=> NADP+ + NADH (R00112, EC 1.6.1.1). Catalysed by NAD(P) transhydrogenase: sthA (HU718_020730).
- NAD+ <=> NADP+. NADPH + NAD+ + H+ <=> NADP+ + NADH + H+ (R13176, EC 7.1.1.1). Catalysed by proton-translocating NAD(P)+ transhydrogenase subunit alpha: HU718_001630, HU718_001635; proton-translocating NAD(P)+ transhydrogenase subunit beta: HU718_001625.
- Nicotinamide D-ribonucleotide => Nicotinate D-ribonucleotide. Nicotinamide D-ribonucleotide + H2O <=> Nicotinate D-ribonucleotide + Ammonia (R02322, EC 3.5.1.42). Catalysed by nicotinamide-nucleotide amidase: HU718_007030.
- Nicotinamide D-ribonucleotide => Nicotinamide-beta-riboside. Nicotinamide D-ribonucleotide + H2O <=> Nicotinamide-beta-riboside + Orthophosphate (R02323, EC 3.1.3.5). Catalysed by 5'-nucleotidase: HU718_021625; 5'/3'-nucleotidase: surE.

## Modules complete in this genome
- NAD biosynthesis, aspartate => quinolinate => NAD (M00115)
